# External stimuli response > pathogen > pattern-triggered immunity (PTI) network > bacterial elicitor response > protein kinase (BSK1)

Organism: Malus domestica
Source: MapMan bin assignment (PLAZA 5.0)

Genes assigned to this bin (3):
- MD08G1003600
- MD10G1134600
- MD05G1131400

Identifier: 26.9.1.1.2
Parent bin: External stimuli response > pathogen > pattern-triggered immunity (PTI) network > bacterial elicitor response
